Organism: Panicum hallii
Source: MapMan bin assignment (PLAZA 5.0)

Genes assigned to this bin (1):
- Pahal.1G405600

MapMan bin: RNA processing > pre-mRNA splicing > spliceosome-associated non-snRNP MOS4-associated complex (MAC) > associated components > component SKIP/MAC6
Identifier: 16.2.5.2.2
Parent bin: RNA processing > pre-mRNA splicing > spliceosome-associated non-snRNP MOS4-associated complex (MAC) > associated components
